Serine biosynthesis in Opitutus terrae PB90-1

Genome GCF_000019965.1 (Verrucomicrobiota); 3 of 4 orthologous groups present.

- SerA, Phosphoglycerate dehydrogenase (COG0111; EC 1.1.1.95): OTER_RS03725 (WP_012373564.1, 323 aa), OTER_RS17785 (WP_012376327.1, 529 aa), OTER_RS21525 (WP_012377062.1, 326 aa)
  (2R)-3-phosphoglycerate + NAD(+) = 3-phosphooxypyruvate + NADH + H(+)
- SerB, Phosphoserine phosphatase (COG0560; EC 3.1.3.3): OTER_RS17675 (WP_012376305.1, 342 aa), OTER_RS18815 (WP_083767786.1, 200 aa)
  (1) O-phospho-L-serine + H2O = L-serine + phosphate. (2) O-phospho-D-serine + H2O = D-serine + phosphate
- GlyA, Glycine/serine hydroxymethyltransferase (COG0112; EC 2.1.2.1): OTER_RS20335 (WP_012376829.1, 421 aa)
  (6R)-5,10-methylene-5,6,7,8-tetrahydrofolate + glycine + H2O = (6S)-5,6,7,8-tetrahydrofolate + L-serine
Not found in this genome: SerC (COG1932)
